Lysine metabolism in Mycobacterium heidelbergense DSM 44471
Subsystem of EMBL GEMs Mycobacterium heidelbergense DSM 44471, a genome-scale metabolic model of Mycobacterium heidelbergense DSM 44471. It holds 6 reactions and 3 genes.
The model file names no subsystems; reactions are grouped by the subsystem or pathway that their identifiers have in BiGG, VMH, KEGG or MetaCyc, so a group may be only a fragment of its pathway.

1. Lysine oxygenase, EC 1.13.12.2
   L-Lysine + O2 => CO2 + H+ + H2O + 5-Aminopentanamide  (cytosol)

2. APENTAMAH, EC 3.5.1.30
   H2O + 5-Aminopentanamide => 5-Aminopentanoate + Ammonia  (cytosol)

3. 5-aminopentanoate:2-oxoglutarate aminotransferase, EC 2.6.1.48
   2-Oxoglutarate + 5-Aminopentanoate <=> L-Glutamate + 5-Oxopentanoate  (cytosol)

4. Glutarate-semialdehyde:NAD+ oxidoreductase, EC 1.2.1.20
   H2O + NAD+ + 5-Oxopentanoate => 2 H+ + NADH + Glutarate  (cytosol)
   Genes: WP_007166602.1 or WP_083074721.1

5. Glutaryl-CoA synthetase, EC 6.2.1.6
   ATP + CoA + Glutarate => ADP + Phosphate + Glutaryl-CoA  (cytosol)

6. Glutaryl-CoA dehydrogenase (citosol), EC 1.3.99.7
   FAD + H+ + Glutaryl-CoA => Crotonoyl-CoA + CO2 + FADH2  (cytosol)
   Genes: WP_083074181.1